MapMan bin: Protein homeostasis > protein quality control > ER Quality Control (ERQC) machinery > BiP chaperone system > ERdj3B-BiP-SDF2 chaperone complex > component SDF2
Species: Setaria viridis
Database: MapMan bin assignment (PLAZA 5.0)
Identifier: 19.1.1.2.1.3
Parent bin: Protein homeostasis > protein quality control > ER Quality Control (ERQC) machinery > BiP chaperone system > ERdj3B-BiP-SDF2 chaperone complex

Genes assigned to this bin (2):
- LOC117860968 (stromal cell-derived factor 2-like protein)
- LOC117861084 (stromal cell-derived factor 2-like protein)
